Organism: Salipiger aestuarii. Proteins placed by automatic annotation (unreviewed entries).

Sub-pathway: 2-oxobutanoate from L-threonine
Step 1 of 1: threonine ammonia-lyase (EC 4.3.1.19). Genes: ilvA (ATI53_100447, A0A327YTV6)
  L-threonine = 2-oxobutanoate + NH4(+) [RHEA:22108]

Sub-pathway: 2-oxobutanoate from pyruvate
Step 1 of 3: (R)-citramalate synthase (EC 2.3.3.21). Genes: ATI53_100776 (A0A327YJZ4)
  pyruvate + acetyl-CoA + H2O = (3R)-citramalate + CoA + H(+) [RHEA:19045]

Sub-pathway: L-isoleucine from 2-oxobutanoate
Step 1 of 4: acetolactate synthase (EC 2.2.1.6). Genes: ATI53_100310 (A0A327YLB6), ATI53_10039 (A0A327YLL4)
  2 pyruvate + H(+) = (2S)-2-acetolactate + CO2 [RHEA:25249]
Step 2 of 4: ketol-acid reductoisomerase (NADP(+)) (EC 1.1.1.86); ketol-acid reductoisomerase [NAD(P)(+)] (EC 1.1.1.383). Genes: ilvC (ATI53_101869, A0A327Y9J0)
  (2R)-2,3-dihydroxy-3-methylbutanoate + NADP(+) = (2S)-2-acetolactate + NADPH + H(+) [RHEA:22068]
  (2R,3R)-2,3-dihydroxy-3-methylpentanoate + NADP(+) = (S)-2-ethyl-2-hydroxy-3-oxobutanoate + NADPH + H(+) [RHEA:13493]
Step 3 of 4: dihydroxy-acid dehydratase (EC 4.2.1.9). Genes: ilvD (ATI53_100575, A0A327YKH1)
  (2R)-2,3-dihydroxy-3-methylbutanoate = 3-methyl-2-oxobutanoate + H2O [RHEA:24809]
  (2R,3R)-2,3-dihydroxy-3-methylpentanoate = (S)-3-methyl-2-oxopentanoate + H2O [RHEA:27694]
Step 4 of 4: branched-chain-amino-acid transaminase (EC 2.6.1.42). Genes: ilvE (ATI53_100396, A0A327YM13)
  L-leucine + 2-oxoglutarate = 4-methyl-2-oxopentanoate + L-glutamate [RHEA:18321]
  L-valine + 2-oxoglutarate = 3-methyl-2-oxobutanoate + L-glutamate [RHEA:24813]
  L-isoleucine + 2-oxoglutarate = (S)-3-methyl-2-oxopentanoate + L-glutamate [RHEA:24801]

Pathway: L-isoleucine biosynthesis (amino-acid biosynthesis) in Salipiger aestuarii.
